Organism: Bos taurus

Inferred computationally, by protein orthology, from the curated human pathway; names of forms and residue numbers follow that pathway's proteins.

Steps, following the curated links (steps without a link are placed after those that make their inputs):

Reaction 1: SEMA4D interacts with Plexin-B1:Met
Inputs: SEMA4D dimer [plasma membrane] + Plexin-B1:Met [plasma membrane] + ATP [cytosol]
Outputs: ADP [cytosol] + SEMA4D:MET:p-Y-PLXNB1 [plasma membrane]
Catalysed by: Plexin-B1:Met [plasma membrane], protein tyrosine kinase activity (active unit: MET) (EC 2.7.10.2)
Where:
  SEMA4D dimer = complex of 2 SEMA4D
  Plexin-B1:Met = complex of PLXNB1, MET
  SEMA4D:MET:p-Y-PLXNB1 = complex of SEMA4D dimer, MET:p-Y-PLXNB1
  MET:p-Y-PLXNB1 = complex of MET, phospho-PLXNB1
  phospho-PLXNB1: with O4'-phospho-L-tyrosine
PMID: 18025083, 12198496

Reaction 2: Rnd1 interacts with Plexin-B1:Sema4D
Inputs: RND1:GTP + SEMA4D:MET:p-Y-PLXNB1
Outputs: SEMA4D:MET:p-Y-PLXNB1:RND1:GTP
Takes place in: plasma membrane
Where:
  RND1:GTP = complex of RND1, GTP
  SEMA4D:MET:p-Y-PLXNB1:RND1:GTP = complex of RND1:GTP, SEMA4D:MET:p-Y-PLXNB1
PMID: 12730235
Leads to: step 3, step 5

Reaction 3: p190RhoGAP binds Plexin-B1
Inputs: ARHGAP35 [cytosol] + SEMA4D:MET:p-Y-PLXNB1:RND1:GTP [plasma membrane]
Outputs: SEMA4D:MET:p-Y-PLXNB1:RND1:GTP:ARHGAP35 [plasma membrane]
Where:
  SEMA4D:MET:p-Y-PLXNB1:RND1:GTP:ARHGAP35 = complex of ARHGAP35, SEMA4D:MET:p-Y-PLXNB1:RND1:GTP
PMID: 16188938
Leads to: step 4

Reaction 4: Inactivation of Rho-GTP by p190RhoGAP
Inputs: H2O [cytosol] + RHOA:GTP [plasma membrane]
Outputs: Pi [cytosol] + RHOA:GDP [plasma membrane]
Catalysed by: SEMA4D:MET:p-Y-PLXNB1:RND1:GTP:ARHGAP35 [plasma membrane], GTPase activator activity (active unit: ARHGAP35)
Where:
  RHOA:GTP = complex of RHOA, GTP
  RHOA:GDP = complex of RHOA, GDP
PMID: 16188938

Reaction 5: Inactivation of R-Ras by Sema4D-Plexin-B1 GAP activity
Inputs: R-Ras-GTP [plasma membrane]
Outputs: Pi [cytosol] + R-Ras-GDP [plasma membrane]
Catalysed by: SEMA4D:MET:p-Y-PLXNB1:RND1:GTP [plasma membrane], GTPase activator activity (active unit: PLXNB1)
Where:
  R-Ras-GTP = complex of GTP, RRAS
  R-Ras-GDP = complex of GDP, RRAS
PMID: 16702230, 16799460

Participating genes (7): ARHGAP35, MET, PLXNB1, RHOA, RND1, RRAS, SEMA4D

Pathway: Sema4D mediated inhibition of cell attachment and migration
Reactome R-BTA-416550

Part of: Sema4D in semaphorin signaling

PMID: 14770294, 18374575, 16314868